A KEGG organism pathway
Organism: Anolis carolinensis (green anole) (Eukaryotes > Animals > Reptiles > Squamata)
Genes are placed on KEGG's reference pathway by orthology. The organism may not use every step.

[Interactions and regulation (reference wiring, genes placed by orthology)]
  hgs binds tsg101.
  ppia binds tnpo3.
  tnpo3 binds cpsf6/cpsf7.
  cpsf6/cpsf7 binds tnpo3.
  tnpo3 binds ppia.
  ran binds xpo1.
  aff4 binds cdk9, ccnt2/ccnt1, ell2/ell and mllt3/103282925 [MLLT1_3].
  cdk9 phosphorylates nelfa/nelfb/nelfcd and supt5h.

[Genes]
  furin (100551704): furin, paired basic amino acid cleaving enzyme [K01349; EC 3.4.21.75]
  cdk9 (100553609): cyclin dependent kinase 9 [K02211; EC 2.7.11.22, 2.7.11.23]
  ppia (100567798): peptidylprolyl isomerase A [K03767; EC 5.2.1.8]
  ccr5 (100557191): chemokine (C-C motif) receptor 5 [K04180]
  100557385: C-C chemokine receptor type 5-like [K04180]
  cxcr4 (100567304): C-X-C motif chemokine receptor 4 [K04189]
  crebbp (100563301): CREB binding protein [K04498; EC 2.3.1.48]
  ep300 (100566746): E1A binding protein p300 [K04498; EC 2.3.1.48]
  kat2b (100555803): histone acetyltransferase [K06062; EC 2.3.1.48]
  kat2a (100556199): histone acetyltransferase [K06062; EC 2.3.1.48]
  cd4 (100567219): T-cell surface glycoprotein CD4 [K06454]
  ran (100561269): RAN, member RAS oncogene family [K07936]
  pin1 (100557901): peptidyl-prolyl cis-trans isomerase NIMA-interacting 1 [K09578; EC 5.2.1.8]
  map1b (100557670): microtubule-associated protein 1 [K10429]
  map1a (100562523): microtubule-associated protein 1 [K10429]
  smarcb1 (100562328): SWI/SNF-related matrix-associated actin-dependent regulator of chromatin subfamily B member 1 [K11648]
  rgpd4 (100562216): E3 SUMO-protein ligase RanBP2 [K12172; EC 2.3.2.-]
  hgs (100566601): hepatocyte growth factor-regulated tyrosine kinase substrate [K12182]
  tsg101 (100563646): tumor susceptibility 101 [K12183]
  tm9sf1 (100561735): charged multivesicular body protein 4A [K12194]
  chmp4b (100566298): charged multivesicular body protein 4B [K12194]
  chmp6 (100565419): charged multivesicular body protein 6 [K12195]
  vps4a (100559561): vacuolar protein sorting 4 homolog A [K12196]
  vps4b (100559678): vacuolar protein sorting 4 homolog B [K12196]
  pdcd6ip (100560872): programmed cell death 6 interacting protein [K12200]
  xpo1 (100555952): exportin 1 [K14290]
  nup153 (100554812): nuclear pore complex protein Nup153 [K14296]
  cpsf6 (100553858): cleavage and polyadenylation specificity factor subunit 6/7 [K14398]
  cpsf7 (103279655): cleavage and polyadenylation specificity factor subunit 6/7 [K14398]
  mx1 (100552519): interferon-induced GTP-binding protein Mx [K14754]
  100552714: interferon-induced GTP-binding protein Mx [K14754]
  supt5h (100567102): transcription elongation factor SPT5 [K15172]
  nelfa (100563945): negative elongation factor A [K15179]
  nelfb (100560093): negative elongation factor B [K15180]
  nelfcd (100558766): negative elongation factor C/D [K15181]
  ell2 (100562602): RNA polymerase II elongation factor ELL [K15183]
  ell (103281979): RNA polymerase II elongation factor ELL [K15183]
  aff4 (100565688): AF4/FMR2 family member 4 [K15185]
  mllt3 (100563065): YEATS domain-containing protein 1/3 [K15187]
  103282925: YEATS domain-containing protein 1/3 [K15187]
  ccnt2 (100552048): cyclin T [K15188]
  ccnt1 (100558264): cyclin T [K15188]
  tnpo3 (100559622): transportin 3 [K15436]
  bicd2 (100555618): BICD cargo adaptor 2 [K18739]
  100564568: protein bicaudal D homolog 2 [K18739]
  bicd1 (100566492): BICD cargo adaptor 1 [K18739]
  103278301: C->U-editing enzyme APOBEC3 [K18750; EC 3.5.4.-]
  samhd1 (100560254): SAM and HD domain containing deoxynucleoside triphosphate triphosphohydrolase 1 [K22544; EC 3.1.5.-]
  psip1 (100557544): PC4 and SFRS1 interacting protein 1 [K25057]
  serinc5 (100563519): serine incorporator 5 [K25655]
  serinc3 (100556904): serine incorporator 3 [K25661]
  fez1 (100568066): fasciculation and elongation protein zeta 1 [K25663]
  mdfic (100560456): MyoD family inhibitor domain-containing protein [K27688]

The pathway described above: Viral life cycle - HIV-1 - Anolis carolinensis (green anole)
KEGG pathway acs03250
Class: Genetic Information Processing > Information processing in viruses
